Organism: Chondrus crispus
Source: MapMan bin assignment (Mercator4 X4, Ensembl Plants 39)

Genes assigned to this bin (1):
- CHC_T00004831001 (hypothetical protein)

MapMan bin: Chromatin organisation > histone modifications > histone lysine methylation/demethylation > COMPASS histone trimethylation complex > RBL component
Identifier: 12.3.3.2.2
Parent bin: Chromatin organisation > histone modifications > histone lysine methylation/demethylation > COMPASS histone trimethylation complex
